Organism: Mesocestoides corti. Proteins placed by automatic annotation (unreviewed entries).

Sub-pathway: N-acetyl-alpha-D-glucosamine 1-phosphate from alpha-D-glucosamine 6-phosphate (route I)
Step 1 of 2: glucosamine-phosphate N-acetyltransferase (EC 2.3.1.4). Genes: MCOS_LOCUS1710 (A0A0R3U4W2)
  D-glucosamine 6-phosphate + acetyl-CoA = N-acetyl-D-glucosamine 6-phosphate + CoA + H(+) [RHEA:10292]

Pathway: UDP-N-acetyl-alpha-D-glucosamine biosynthesis (nucleotide-sugar biosynthesis) in Mesocestoides corti.
